Gut microbiome atlas model msp_1114: D-Glutamine and D-glutamate metabolism
Organism: Allisonella histaminiformans (metagenomic species pangenome msp_1114)
3 reactions.
The model file names no subsystems; reactions are grouped by the subsystem or pathway that their identifiers have in BiGG, VMH, KEGG or MetaCyc, so a group may be only a fragment of its pathway.

- L-Glutamate ⇌ D-Glutamate in the cytosol. L-Glutamate racemase (EC 5.1.1.3), no gene assigned.
- ATP + D-Glutamate + UDP-N-acetylmuramoyl-L-alanine → ADP + Phosphate + H+ + UDP-N-acetylmuramoyl-L-alanyl-D-glutamate in the cytosol. UDP-N-acetylmuramoyl-L-alanine:D-glutamate ligase(ADP-forming) (EC 6.3.2.9), no gene assigned.
- ATP + L-Alanine + UDP-MurNAc → ADP + Phosphate + H+ + UDP-N-acetylmuramoyl-L-alanine in the cytosol. UDP-N-acetylmuramate:L-alanine ligase (ADP-forming) (EC 6.3.2.8), no gene assigned.